# RNA degradation - Flavobacterium gilvum
KEGG pathway fgl03018
Organism: Flavobacterium gilvum (Prokaryotes > Bacteria > Bacteroidota > Flavobacterium)
Genes are placed on KEGG's reference pathway by orthology. The organism may not use every step.
Class: Genetic Information Processing > Folding, sorting and degradation

The correct processing, quality control and turnover of cellular RNA molecules are critical to many aspects in the expression of genetic information. In eukaryotes, two major pathways of mRNA decay exist and both pathways are initiated by poly(A) shortening of the mRNA. In the 5' to 3' pathway, this is followed by decapping which then permits the 5' to 3' exonucleolytic degradation of transcripts. In the 3' to 5' pathway, the exosome, a large multisubunit complex, plays a key role. The exosome exists in archaeal cells, too. In bacteria, endoribonuclease E, a key enzyme involved in RNA decay and processing, organizes a protein complex called degradosome. RNase E or R interacts with the phosphate-dependent exoribonuclease polynucleotide phosphorylase, DEAD-box helicases, and additional factors in the RNA-degrading complex.

## Genes
- EM308_00870: phosphopyruvate hydratase [K01689; EC 4.2.1.11]
- EM308_07120: polyribonucleotide nucleotidyltransferase [K00962; EC 2.7.7.8]
- EM308_09565: DEAD/DEAH box helicase [K11927; EC 5.6.2.7]
- EM308_14390: RNA helicase [K11927; EC 5.6.2.7]
- EM308_04210: ribonuclease R [K12573; EC 3.1.13.1]
- EM308_09460: ATP-dependent RNA helicase [K05592; EC 5.6.2.7]
- EM308_00465: ATP-dependent DNA helicase RecQ [K03654; EC 5.6.2.4]
- EM308_11535: ATP-dependent DNA helicase RecQ [K03654; EC 5.6.2.4]
- EM308_17660: recombinase RecQ [K03654; EC 5.6.2.4]
- EM308_10040: transcription termination factor Rho [K03628]
- EM308_17605: ribonuclease Y [K18682; EC 3.1.-.-]
- EM308_13485: 6-phosphofructokinase [K00850; EC 2.7.1.11]
- EM308_15105: molecular chaperone DnaK [K04043]
- EM308_07180: chaperonin GroL [K04077; EC 5.6.1.7]
- EM308_12470: polyphosphate kinase 1 [K00937; EC 2.7.4.1]
